Proteasome - Acanthopagrus latus (yellowfin seabream)
KEGG pathway alat03050
Organism: Acanthopagrus latus (yellowfin seabream) (Eukaryotes > Animals > Fishes > other Teleostei)
Projected from a reference pathway through KEGG orthologs, so not all of it need apply to this organism.
Class: Genetic Information Processing > Folding, sorting and degradation

Genes
- psma1 (119023678): proteasome subunit alpha type-1 [K02725; EC 3.4.25.1]
- psma2 (119006719): proteasome subunit alpha type-2 [K02726; EC 3.4.25.1]
- psma3 (119004936): proteasome subunit alpha type-3 [K02727; EC 3.4.25.1]
- 119018797: proteasome subunit alpha type-4-like [K02728; EC 3.4.25.1]
- psma4 (119025067): proteasome subunit alpha type-4 [K02728; EC 3.4.25.1]
- psma5 (119021984): proteasome subunit alpha type-5 [K02729; EC 3.4.25.1]
- 119013108: proteasome subunit alpha type-6 [K02730; EC 3.4.25.1]
- 119033886: proteasome subunit alpha type-6-like [K02730; EC 3.4.25.1]
- psma6a (119034410): proteasome subunit alpha type-6a [K02730; EC 3.4.25.1]
- psma8 (119011032): proteasome subunit alpha-type 8 [K02731; EC 3.4.25.1]
- psmb1 (119017905): proteasome subunit beta type-1 [K02732; EC 3.4.25.1]
- psmb2 (119016805): proteasome subunit beta type-2 [K02734; EC 3.4.25.1]
- psmb3 (119018810): proteasome subunit beta type-3 [K02735; EC 3.4.25.1]
- psmb4 (119017313): proteasome subunit beta type-4 [K02736; EC 3.4.25.1]
- psmb5 (119011642): proteasome subunit beta type-5 [K02737; EC 3.4.25.1]
- psmb12 (119014664): proteasome 20S subunit beta 12 [K02738; EC 3.4.25.1]
- psmb6 (119026752): proteasome subunit beta type-6 [K02738; EC 3.4.25.1]
- psmb13a (119014636): proteasome 20S subunit beta 13a [K02739; EC 3.4.25.1]
- psmb10 (119029963): proteasome subunit beta type-10 [K02739; EC 3.4.25.1]
- psmb7 (119030545): proteasome subunit beta type-7 [K02739; EC 3.4.25.1]
- psmb8a (119014628): proteasome subunit beta type-8 [K02740; EC 3.4.25.1]
- psmb9a (119014671): proteasome subunit beta type-9 [K02741; EC 3.4.25.1]
- psmd2 (119004653): 26S proteasome regulatory subunit N1 [K03028]
- psmd14 (119017512): 26S proteasome non-ATPase regulatory subunit 14 [K03030]
- psmd8 (119006936): 26S proteasome regulatory subunit N12 [K03031]
- psmd1 (119028626): 26S proteasome regulatory subunit N2 [K03032]
- psmd3 (119013321): 26S proteasome regulatory subunit N3 [K03033]
- psmd12 (119027393): 26S proteasome regulatory subunit N5 [K03035]
- psmd11b (119010134): 26S proteasome regulatory subunit N6 [K03036]
- 119014483: 26S proteasome regulatory subunit N6 [K03036]
- psmd6 (119021109): 26S proteasome regulatory subunit N7 [K03037]
- psmd7 (119025003): 26S proteasome regulatory subunit N8 [K03038]
- psmd13 (119017918): 26S proteasome regulatory subunit N9 [K03039]
- psmc2 (119032856): 26S proteasome regulatory subunit T1 [K03061]
- psmc1b (119012623): 26S proteasome regulatory subunit T2 [K03062]
- psmc4 (119005905): 26S proteasome regulatory subunit T3 [K03063]
- psmc6 (119012943): 26S proteasome regulatory subunit T4 [K03064]
- psmc3 (119017903): 26S proteasome regulatory subunit T5 [K03065]
- psmc5 (119009558): 26S proteasome regulatory subunit T6 [K03066]
- 119023184: 26S proteasome regulatory subunit N13 [K06691]
- adrm1 (119023452): 26S proteasome regulatory subunit N13 [K06691]
- psmd9 (119020051): 26S proteasome regulatory subunit N4 [K06693]
- psme1 (119009155): proteasome activator subunit 1 (PA28 alpha) [K06696]
- psme2 (119008315): proteasome activator subunit 2 (PA28 beta) [K06697]
- psme3 (119009560): proteasome activator complex subunit 3 [K06698]
- 119013665: proteasome activator complex subunit 3-like [K06698]
- 119010329: proteasome activator subunit 4 [K06699]
- psme4a (119033712): proteasome activator subunit 4 [K06699]
- psmf1 (119021820): proteasome inhibitor PI31 subunit [K06700]
- psmb11a (119011179): proteasome subunit beta type-11a [K11598; EC 3.4.25.1]
- 119009006: proteasome maturation protein [K11599]
